Organism: Seonamhaeicola algicola. Proteins placed by automatic annotation (unreviewed entries).

Sub-pathway: glycine from L-threonine
Step 2 of 2: glycine C-acetyltransferase (EC 2.3.1.29). Genes: kbl (FUA26_00200, A0A5C7B4Z4)
  glycine + acetyl-CoA = (2S)-2-amino-3-oxobutanoate + CoA [RHEA:20736]

Pathway: L-threonine degradation via oxydo-reductase pathway (amino-acid degradation) in Seonamhaeicola algicola.
